Dimethylallyl diphosphate biosynthesis in Pararhizobium polonicum

Class: Isoprenoid biosynthesis. Proteins placed by automatic annotation (unreviewed entries).

Sub-pathway: dimethylallyl diphosphate from (2E)-4-hydroxy-3-methylbutenyl diphosphate
Step 1 of 1: 4-hydroxy-3-methylbut-2-enyl diphosphate reductase (EC 1.17.7.4). Genes: ispH (ADU59_24620, A0A1C7NV63)
  dimethylallyl diphosphate + 2 oxidized [2Fe-2S]-[ferredoxin] + H2O = (2E)-4-hydroxy-3-methylbut-2-enyl diphosphate + 2 reduced [2Fe-2S]-[ferredoxin] + 2 H(+) [RHEA:24825]
  isopentenyl diphosphate + 2 oxidized [2Fe-2S]-[ferredoxin] + H2O = (2E)-4-hydroxy-3-methylbut-2-enyl diphosphate + 2 reduced [2Fe-2S]-[ferredoxin] + 2 H(+) [RHEA:24488]
